Alpha-ribazole biosynthesis in Shinella zoogloeoides

Class: Nucleoside biosynthesis. Proteins placed by automatic annotation (unreviewed entries).

Sub-pathway: alpha-ribazole from 5,6-dimethylbenzimidazole
Step 1 of 2: nicotinate-nucleotide--dimethylbenzimidazole phosphoribosyltransferase (EC 2.4.2.21). Genes: cobT (GR156_01720, A0A6N8T7Q2)
  5,6-dimethylbenzimidazole + nicotinate beta-D-ribonucleotide = alpha-ribazole 5'-phosphate + nicotinate + H(+) [RHEA:11196]
